Organism: Glycine max
Source: MapMan bin assignment (MapMan store resource 533)

Genes assigned to this bin (2):
- glyma.06g130300
- LOC100805230 (nephrocystin-3)

MapMan bin: RNA processing > organelle machinery > RNA modification > C-to-U RNA editing > RNA editing co-factor (WTG1)
Identifier: 16.6.2.2.5
Parent bin: RNA processing > organelle machinery > RNA modification > C-to-U RNA editing
